Organism: Segatella copri DSM 18205. Proteins placed by automatic annotation (unreviewed entries).

Sub-pathway: L-asparagine from L-aspartate (ammonia route)
Step 1 of 1: aspartate--ammonia ligase (EC 6.3.1.1). Genes: asnA (PREVCOP_04530, D1PBF0)
  L-aspartate + NH4(+) + ATP = L-asparagine + AMP + diphosphate + H(+) [RHEA:11372]

Pathway: L-asparagine biosynthesis (amino-acid biosynthesis) in Segatella copri DSM 18205.
